AGORA2 Kocuria rhizophila P7 4: N-glycan degradation
Organism: Kocuria rhizophila P7 4
3 reactions and 2 genes.
Reactions are grouped by the subsystem they have in other AGORA2 strains.

reaction | equation | compartment | EC | gene rule | PMID
beta-D-mannoside mannohydrolase | beta-D-Mannoside + Water <-> D-Mannose + ROH | cytoplasm | - | GGK_RS0111180 | -
D-Glucoside glucohydrolase | D-Glucoside + Water <-> D-glucose + ROH | cytoplasm | 3.2.1.20, 3.2.1.22 | GGK_RS0111180 | -
beta-L-galactose-1-phosphate phosphohydrolase | D-galactopyranose 1-phosphate + Water <-> L-Galactose + hydrogenphosphate | cytoplasm | - | otsB [WP_019310267.1] | -